Organism: Rubellimicrobium rubrum. Proteins placed by automatic annotation (unreviewed entries).

Sub-pathway: L-valine from pyruvate
Step 1 of 4: acetolactate synthase (EC 2.2.1.6). Genes: FHG66_00335 (A0A5C4N7F3), ilvN (FHG66_00340, A0A5C4N7X3)
  2 pyruvate + H(+) = (2S)-2-acetolactate + CO2 [RHEA:25249]
Step 2 of 4: ketol-acid reductoisomerase (NADP(+)) (EC 1.1.1.86); ketol-acid reductoisomerase [NAD(P)(+)] (EC 1.1.1.383). Genes: ilvC (FHG66_08800, A0A5C4MV62)
  (2R)-2,3-dihydroxy-3-methylbutanoate + NADP(+) = (2S)-2-acetolactate + NADPH + H(+) [RHEA:22068]
  (2R,3R)-2,3-dihydroxy-3-methylpentanoate + NADP(+) = (S)-2-ethyl-2-hydroxy-3-oxobutanoate + NADPH + H(+) [RHEA:13493]
Step 3 of 4: dihydroxy-acid dehydratase (EC 4.2.1.9). Genes: ilvD (FHG66_10040, A0A5C4MWS1), ilvD (FHG66_03940, A0A5C4N081)
  (2R)-2,3-dihydroxy-3-methylbutanoate = 3-methyl-2-oxobutanoate + H2O [RHEA:24809]
  (2R,3R)-2,3-dihydroxy-3-methylpentanoate = (S)-3-methyl-2-oxopentanoate + H2O [RHEA:27694]
Step 4 of 4: branched-chain-amino-acid transaminase (EC 2.6.1.42). Genes: ilvE (FHG66_13115, A0A5C4MSE6)
  L-valine + 2-oxoglutarate = 3-methyl-2-oxobutanoate + L-glutamate [RHEA:24813]
  L-leucine + 2-oxoglutarate = 4-methyl-2-oxopentanoate + L-glutamate [RHEA:18321]
  L-isoleucine + 2-oxoglutarate = (S)-3-methyl-2-oxopentanoate + L-glutamate [RHEA:24801]

Pathway: L-valine biosynthesis (amino-acid biosynthesis) in Rubellimicrobium rubrum.
